Homologous recombination - Dietzia lutea
KEGG pathway dlu03440
Organism: Dietzia lutea (Prokaryotes > Bacteria > Actinomycetota > Dietzia)
Derived from the reference map by orthology, which does not show that the pathway is active here.
Class: Genetic Information Processing > Replication and repair

Homologous recombination (HR) is essential for the accurate repair of DNA double-strand breaks (DSBs), potentially lethal lesions. HR takes place in the late S-G2 phase of the cell cycle and involves the generation of a single-stranded region of DNA, followed by strand invasion, formation of a Holliday junction, DNA synthesis using the intact strand as a template, branch migration and resolution. It is investigated that RecA/Rad51 family proteins play a central role. The breast cancer susceptibility protein Brca2 and the RecQ helicase BLM (Bloom syndrome mutated) are tumor suppressors that maintain genome integrity, at least in part, through HR.

Genes:
- A6035_05450: single-stranded DNA-binding protein [K03111]
- A6035_16555: single-stranded DNA-binding protein [K03111]
- A6035_00015: DNA replication/repair protein RecF [K03629]
- A6035_05920: DNA repair protein RecO [K03584]
- A6035_02295: recombination protein RecR [K06187]
- A6035_08615: DNA recombination/repair protein RecA [K03553]
- A6035_06935: DNA polymerase I [K02335; EC 2.7.7.7]
- A6035_08365: Holliday junction DNA helicase RuvA [K03550]
- A6035_08360: Holliday junction DNA helicase RuvB [K03551; EC 5.6.2.4]
- A6035_08370: crossover junction endodeoxyribonuclease RuvC [K01159; EC 3.1.21.10]
- A6035_09015: ATP-dependent DNA helicase RecG [K03655; EC 5.6.2.4]
- A6035_06555: DNA polymerase III subunit alpha [K02337; EC 2.7.7.7]
- A6035_00010: DNA polymerase III subunit beta [K02338; EC 2.7.7.7]
- A6035_02285: DNA polymerase III subunit gamma/tau [K02343; EC 2.7.7.7]
- A6035_05830: DNA polymerase III subunit delta [K02340; EC 2.7.7.7]
- A6035_02815: DNA polymerase III subunit delta' [K02341; EC 2.7.7.7]
- A6035_02320: DNA polymerase III subunit epsilon [K02342; EC 2.7.7.7]
- A6035_06310: hypothetical protein [K02342; EC 2.7.7.7]
- A6035_09145: DNA polymerase III subunit epsilon [K02342; EC 2.7.7.7]
- A6035_09260: DNA polymerase III subunit epsilon [K02342; EC 2.7.7.7]
- A6035_08185: primosome assembly protein PriA [K04066; EC 5.6.2.4]
